Propanoate metabolism - Lawsonibacter asaccharolyticus
KEGG pathway lasa00640
Organism: Lawsonibacter asaccharolyticus (Prokaryotes > Bacteria > Clostridia > Lawsonibacter)
Projected from a reference pathway through KEGG orthologs, so not all of it need apply to this organism.
Class: Metabolism > Carbohydrate metabolism

[Reactions]
* Propanoyl-CoA <=> Propenoyl-CoA. Electron-transferring flavoprotein + Propanoyl-CoA <=> Reduced electron-transferring flavoprotein + Propenoyl-CoA (R04432, EC 1.3.8.1). Catalysed by butyryl-CoA dehydrogenase: L9O85_04180.
* (2S,3R)-3-Hydroxybutane-1,2,3-tricarboxylate <=> Succinate. (2S,3R)-3-Hydroxybutane-1,2,3-tricarboxylate <=> Pyruvate + Succinate (R00409, EC 4.1.3.30). Catalysed by methylisocitrate lyase: L9O85_02775, L9O85_14975.
* Propanoyl phosphate <=> Propanoyl-CoA. Propanoyl-CoA + Orthophosphate <=> Propanoyl phosphate + CoA (R00921, EC 2.3.1.8). Catalysed by phosphate acetyltransferase: pta (L9O85_01290).
* 2-Oxobutanoate <=> Propanoyl-CoA. 2-Oxobutanoate + CoA <=> Propanoyl-CoA + Formate (R06987, EC 2.3.1.54). Catalysed by formate C-acetyltransferase: pflB (L9O85_01405).
* Propanoate <=> Propanoyl phosphate. ATP + Propanoate <=> ADP + Propanoyl phosphate (R01353, EC 2.7.2.1). Catalysed by acetate kinase: L9O85_12000.
* Acetyl-CoA => Malonyl-CoA. ATP + Acetyl-CoA + HCO3- <=> ADP + Orthophosphate + Malonyl-CoA (R00742, EC 6.4.1.2). Catalysed by acetyl-CoA carboxylase, biotin carboxylase subunit: accC (L9O85_01015); acetyl-CoA carboxylase carboxyl transferase subunit alpha: L9O85_01025; acetyl-CoA carboxylase carboxyl transferase subunit beta: accD (L9O85_01020); acetyl-CoA carboxylase biotin carboxyl carrier protein: accB (L9O85_01010).
* Glycerone phosphate => Methylglyoxal. Glycerone phosphate <=> Methylglyoxal + Orthophosphate (R01016, EC 4.2.3.3). Catalysed by methylglyoxal synthase: L9O85_14885.

[Compounds on the reference map, across all species]
Acetyl-CoA; Succinate; Thiamin diphosphate; Malonyl-CoA; Succinyl-CoA; beta-Alanine; Propanoyl-CoA; 2-Oxobutanoate; Glycerone phosphate; Propanoate; (S)-Lactate; 3-Oxopropanoate; (S)-Lactaldehyde; Propanal; Acrylic acid; Methylglyoxal; Propane-1,2-diol; (S)-Methylmalonyl-CoA; Propynoate; Lactoyl-CoA; Propenoyl-CoA; 3-Hydroxypropanoate; (R)-Methylmalonyl-CoA; Methylmalonate; 2-Methylcitrate; beta-Alanyl-CoA; Propanoyl phosphate; (Z)-But-2-ene-1,2,3-tricarboxylate; (2S,3R)-3-Hydroxybutane-1,2,3-tricarboxylate; Hydroxyacetone; 3-Hydroxypropionyl-CoA; Propane-1-ol; Propionyladenylate; 2-Hydroxybutanoic acid; 3-Oxopropionyl-CoA; (S)-Methylmalonate semialdehyde; Enzyme N6-(lipoyl)lysine; Enzyme N6-(dihydrolipoyl)lysine; 2-(alpha-Hydroxypropyl)thiamine diphosphate; Enzyme N6-(S-propyldihydrolipoyl)lysine; 2-Methyl-trans-aconitate

[Related pathways]
* Glycolysis / Gluconeogenesis; Citrate cycle (TCA cycle); Glycine, serine and threonine metabolism; Cysteine and methionine metabolism; Valine, leucine and isoleucine degradation; beta-Alanine metabolism; Pyruvate metabolism; C5-Branched dibasic acid metabolism; Pantothenate and CoA biosynthesis
